Nucleotide excision repair - Bizionia sp. M204
KEGG pathway bia03420
Organism: Bizionia sp. M204 (Prokaryotes > Bacteria > Bacteroidota > Bizionia)
Genes are placed on KEGG's reference pathway by orthology. The organism may not use every step.
Class: Genetic Information Processing > Replication and repair

Nucleotide excision repair (NER) is a mechanism to recognize and repair bulky DNA damage caused by compounds, environmental carcinogens, and exposure to UV-light. In humans hereditary defects in the NER pathway are linked to at least three diseases: xeroderma pigmentosum (XP), Cockayne syndrome (CS), and trichothiodystrophy (TTD). The repair of damaged DNA involves at least 30 polypeptides within two different sub-pathways of NER known as transcription-coupled repair (TCR-NER) and global genome repair (GGR-NER). TCR refers to the expedited repair of lesions located in the actively transcribed strand of genes by RNA polymerase II (RNAP II). In GGR-NER the first step of damage recognition involves XPC-hHR23B complex together with XPE complex (in prokaryotes, uvrAB complex). The following steps of GGR-NER and TCR-NER are similar.

## Genes
  mfd (GMA17_14185): transcription-repair coupling factor [K03723; EC 5.6.2.4]
  uvrA (GMA17_02825): excinuclease ABC subunit UvrA [K03701]
  uvrA (GMA17_05110): excinuclease ABC subunit UvrA [K03701]
  uvrB (GMA17_01830): excinuclease ABC subunit UvrB [K03702]
  uvrC (GMA17_11920): excinuclease ABC subunit UvrC [K03703]
  GMA17_02745: AAA family ATPase [K03657; EC 5.6.2.4]
  polA (GMA17_14770): DNA polymerase I [K02335; EC 2.7.7.7]
  ligA (GMA17_02385): NAD-dependent DNA ligase LigA [K01972; EC 6.5.1.2]
